Organism: Vaccinium macrocarpon
Source: MapMan bin assignment (PLAZA 5.0)

Genes assigned to this bin (2):
- vmacro01048
- vmacro10624

MapMan bin: Protein modification > cysteine disulfide formation > apoplast > atypical quiescin sulfhydryl oxidase (QSOX)
Identifier: 18.12.4.1
Parent bin: Protein modification > cysteine disulfide formation > apoplast
